A KEGG organism pathway
Organism: Corynebacterium aquilae (Prokaryotes > Bacteria > Actinomycetota > Corynebacterium)
Derived from the reference map by orthology, which does not show that the pathway is active here.

## Reactions
  Dolichyl phosphate D-mannose + [Protein]-L-serine => (Man)1 (Ser/Thr)1. Dolichyl phosphate D-mannose + [Protein]-L-serine <=> Dolichyl phosphate + G13027 (R07620, EC 2.4.1.109). Catalysed by dolichyl-phosphate-mannose-protein mannosyltransferase: CAQU_03925.

Name of this pathway: Mannose type O-glycan biosynthesis - Corynebacterium aquilae
KEGG pathway caqu00515
Class: Metabolism > Glycan biosynthesis and metabolism
